One subsystem of AGORA2 Kytococcus sedentarius 1083 KSED, a genome-scale metabolic model of Kytococcus sedentarius 1083 KSED, version 2.01: 4 reactions and 5 genes.
Reactions are grouped by the subsystem they have in other AGORA2 strains.

1. Erythrose 4-phosphate dehydrogenase, EC 1.2.1.72
   D-Erythrose 4-phosphate + H2O + NAD+ <=> 4-Phospho-D-erythronate + 2 H+ + NADH  (cytoplasm)
   Genes: Kytococcus_sedentarius_1083_KSED__.RAST.CDS.514

2. Pyridoxine biosynthesis glutamine amidotransferase, EC 2.4.2.-
   Glyceraldehyde 3-phosphate + L-glutamine + D-ribulose 5-phosphate(2-) => L-glutamate + 3 H2O + H+ + phosphate + Pyridoxal 5-phosphate  (cytoplasm)
   Genes: Kytococcus_sedentarius_1083_KSED__.RAST.CDS.574 or Kytococcus_sedentarius_1083_KSED__.RAST.CDS.575

3. O-Phospho-4-hydroxy-L-threonine:2-oxoglutarate aminotransferase, EC 2.6.1.52
   L-glutamate + 2-Oxo-3-hydroxy-4-phosphobutanoate <=> 2-Oxoglutarate + O-Phospho-4-hydroxy-L-threonine  (cytoplasm)
   Genes: Kytococcus_sedentarius_1083_KSED__.RAST.CDS.1074

4. 4-Hydroxy-L-threonine synthase, EC 4.2.3.1
   H2O + O-Phospho-4-hydroxy-L-threonine => 4-Hydroxy-L-threonine + phosphate  (cytoplasm)
   Genes: Kytococcus_sedentarius_1083_KSED__.RAST.CDS.989

Genes: Kytococcus_sedentarius_1083_KSED__.RAST.CDS.989, Kytococcus_sedentarius_1083_KSED__.RAST.CDS.514, Kytococcus_sedentarius_1083_KSED__.RAST.CDS.1074, Kytococcus_sedentarius_1083_KSED__.RAST.CDS.574, Kytococcus_sedentarius_1083_KSED__.RAST.CDS.575

Subsystem: Vitamin B6 metabolism